Organism: Shewanella canadensis. Proteins placed by automatic annotation (unreviewed entries).

Member: UDP-N-acetylglucosamine diphosphorylase (EC 2.7.7.23); glucosamine-1-phosphate N-acetyltransferase (EC 2.3.1.157). Genes: glmU (EKG38_21470, A0A431WN49)
  N-acetyl-alpha-D-glucosamine 1-phosphate + UTP + H(+) = UDP-N-acetyl-alpha-D-glucosamine + diphosphate [RHEA:13509]
  alpha-D-glucosamine 1-phosphate + acetyl-CoA = N-acetyl-alpha-D-glucosamine 1-phosphate + CoA + H(+) [RHEA:13725]
Member: UDP-3-O-(3-hydroxymyristoyl)glucosamine N-acyltransferase (EC 2.3.1.191). Genes: lpxD (EKG38_10130, A0A3S0L1N9)
  a UDP-3-O-[(3R)-3-hydroxyacyl]-alpha-D-glucosamine + a (3R)-hydroxyacyl-[ACP] = a UDP-2-N,3-O-bis[(3R)-3-hydroxyacyl]-alpha-D-glucosamine + holo-[ACP] + H(+) [RHEA:53836]
Member: lipid-A-disaccharide synthase (EC 2.4.1.182). Genes: lpxB (EKG38_10145, A0A3S0KV81)
  a lipid X + a UDP-2-N,3-O-bis[(3R)-3-hydroxyacyl]-alpha-D-glucosamine = a lipid A disaccharide + UDP + H(+) [RHEA:67828]

Pathway: LPS lipid A biosynthesis (bacterial outer membrane biogenesis) in Shewanella canadensis.
